A KEGG organism pathway
Organism: Maylandia zebra (zebra mbuna) (Eukaryotes > Animals > Fishes > other Teleostei)
Projected from a reference pathway through KEGG orthologs, so not all of it need apply to this organism.

Reaction sequence 1
1. Ammonia => Carbamoyl phosphate. 2 ATP + Ammonia + CO2 + H2O <=> 2 ADP + Orthophosphate + Carbamoyl phosphate (R00149, EC 6.3.4.16). Catalysed by carbamoyl-phosphate synthase (ammonia): cps1 (101479159).
2. Carbamoyl phosphate + L-Ornithine => L-Citrulline. Carbamoyl phosphate + L-Ornithine <=> Orthophosphate + L-Citrulline (R01398, EC 2.1.3.3). Catalysed by ornithine carbamoyltransferase: otc (101474296), 112436205.
3. L-Citrulline + L-Aspartate => N-(L-Arginino)succinate. ATP + L-Citrulline + L-Aspartate <=> AMP + Diphosphate + N-(L-Arginino)succinate (R01954, EC 6.3.4.5). Catalysed by argininosuccinate synthase: ass1 (101465299).
4. N-(L-Arginino)succinate => L-Arginine + Fumarate. N-(L-Arginino)succinate <=> Fumarate + L-Arginine (R01086, EC 4.3.2.1). Catalysed by argininosuccinate lyase: asl (101479884).
5. L-Arginine => L-Ornithine + Urea. L-Arginine + H2O <=> L-Ornithine + Urea (R00551, EC 3.5.3.1). Catalysed by arginase: arg1 (101463875), arg2 (101481398).

Reaction sequence 2 (genes listed for only part of it)
1. Ammonia => L-Glutamine. ATP + L-Glutamate + Ammonia <=> ADP + Orthophosphate + L-Glutamine (R00253, EC 6.3.1.2). Catalysed by glutamine synthetase: glula (101463785), glulb (101471677), 101478711.
2. L-Glutamine => Carbamoyl phosphate. 2 ATP + L-Glutamine + HCO3- + H2O <=> 2 ADP + Orthophosphate + L-Glutamate + Carbamoyl phosphate (R00575, EC 6.3.5.5). Catalysed by carbamoyl-phosphate synthase / aspartate carbamoyltransferase / dihydroorotase: cad (101477088), 143416171.
3. Carbamoyl phosphate => L-Citrulline. Reaction R01398 (otc, 112436205), as in step 2 of reaction sequence 1.
4. L-Citrulline => N-(L-Arginino)succinate. Reaction R01954 (ass1), as in step 3 of reaction sequence 1.
5. N-(L-Arginino)succinate => L-Arginine. Reaction R01086 (asl), as in step 4 of reaction sequence 1.
6. L-Arginine => CO2 + Ammonia. Reaction R13308. No gene is listed for this step.

Further reactions
  L-Glutamate => N-Acetyl-L-glutamate. Acetyl-CoA + L-Glutamate <=> CoA + N-Acetyl-L-glutamate (R00259, EC 2.3.1.1). Catalysed by N-acetylglutamate synthase: nags (101475627).
  N-Acetylornithine => L-Ornithine. N-Acetylornithine + H2O <=> Acetate + L-Ornithine (R00669, EC 3.5.1.14). Catalysed by aminoacylase: acy1 (101471948).
  L-Glutamate <=> Ammonia. L-Glutamate + NAD+ + H2O <=> 2-Oxoglutarate + Ammonia + NADH + H+ (R00243, EC 1.4.1.3). Catalysed by glutamate dehydrogenase (NAD(P)+): glud1b (101468590), 101475256.
  L-Glutamate <=> Ammonia. L-Glutamate + NADP+ + H2O <=> 2-Oxoglutarate + Ammonia + NADPH + H+ (R00248, EC 1.4.1.3). Catalysed by glutamate dehydrogenase (NAD(P)+): glud1b, 101475256.
  L-Arginine <=> L-Citrulline. 2 L-Arginine + 4 Oxygen + 3 NADPH + 3 H+ <=> 2 Nitric oxide + 2 L-Citrulline + 3 NADP+ + 4 H2O (R00557, EC 1.14.13.39). Catalysed by nitric-oxide synthase, brain: nos1 (101485683).
  L-Glutamine => Ammonia. L-Glutamine + H2O <=> L-Glutamate + Ammonia (R00256, EC 3.5.1.2, 6.3.5.5). Catalysed by glutaminase: 101477408, gls2b (101481132), glsb (101482051), gls2a (101485520), 112429986; carbamoyl-phosphate synthase / aspartate carbamoyltransferase / dihydroorotase: cad, 143416171.
  2-Oxoglutarate => L-Glutamate. L-Alanine + 2-Oxoglutarate <=> Pyruvate + L-Glutamate (R00258, EC 2.6.1.2). Catalysed by alanine transaminase: 101473994, si:ch211-217a12.1 (101474276), 101474286, 101481597, gpt (101485501).
  2-Oxoglutarate => L-Glutamate. L-Aspartate + 2-Oxoglutarate <=> Oxaloacetate + L-Glutamate (R00355, EC 2.6.1.1). Catalysed by aspartate aminotransferase, cytoplasmic: got1 (101464046), got1l1 (101464376), 101479044; aspartate aminotransferase, mitochondrial: 101481020, got2b (112434739).

This pathway is Arginine biosynthesis - Maylandia zebra (zebra mbuna).
KEGG pathway mze00220
Class: Metabolism > Amino acid metabolism

Modules complete in this genome
  Urea cycle (M00029)
  Arginine biosynthesis, ornithine => arginine (M00844)
